N-acetylneuraminate metabolism in Octodon degus

Class: Amino-sugar metabolism. Proteins placed by automatic annotation (unreviewed entries).

Member: N-acylneuraminate cytidylyltransferase (EC 2.7.7.43). Genes: Cmas (A0A6P3F8Z6)
  an N-acylneuraminate + CTP = a CMP-N-acyl-beta-neuraminate + diphosphate [RHEA:11344]
Member: CMP-N-acetylneuraminate monooxygenase (EC 1.14.18.2). Genes: LOC101576406 (A0A6P6D6S2)
  CMP-N-acetyl-beta-neuraminate + 2 Fe(II)-[cytochrome b5] + O2 + 2 H(+) = CMP-N-glycoloyl-beta-neuraminate + 2 Fe(III)-[cytochrome b5] + H2O [RHEA:16145]
